A KEGG organism pathway
Organism: Caretta caretta (Loggerhead turtle) (Eukaryotes > Animals > Reptiles > Testudines)
The steps and any description are KEGG's general ones. This genome's genes are matched to them by orthology.

Interactions and regulation (reference wiring, genes placed by orthology):
  INS activates IGF1R.
  IGF1 activates IGF1R.
  Progesterone is linked to PGR, AR and AURKA (relation type not given).
  AURKA activates CPEB2 group (CPEB2, CPEB3, CPEB4, CPEB1) by phosphorylation.
  PRKACB group (PRKACB, 125627801 [PKA], 125627827 [PKA], 125627830 [PKA], 125627831 [PKA]) inhibits CDC25C by phosphorylation.
  CDC25C activates CDK1 by dephosphorylation.
  PLK1 activates CPEB2 group by phosphorylation.
  MOS activates MAP2K1 by phosphorylation.
  MOS inhibits PKMYT1 by phosphorylation.
  MAP2K1 activates MAPK1/MAPK3 by phosphorylation.
  MAPK1/MAPK3 activates RPS6KA1 group (RPS6KA1, RPS6KA2, RPS6KA3, RPS6KA6) by phosphorylation.
  RPS6KA1 group activates BUB1 by phosphorylation.
  RPS6KA1 group inhibits PKMYT1 by phosphorylation.
  PKMYT1 inhibits CDK1 by phosphorylation.
  BUB1 activates MAD2L1/MAD1L1/MAD2L2.
  BUB1 acts indirectly on SGO1.
  MAD2L1/MAD1L1/MAD2L2 inhibits ANAPC1 group (ANAPC1, ANAPC2, CDC27, ANAPC4, ANAPC5, CDC16, ANAPC7, CDC23, ANAPC10, ANAPC11, CDC26, ANAPC13, ANAPC15, ANAPC16) by phosphorylation.
  SGO1 binds the complex of PPP2R5D group (PPP2R5D, PPP2R5A, PPP2R5C, PPP2R5E, PPP2R5B) + PPP2R1A/PPP2CB/PPP2CA.
  The complex of PPP2R5D group + PPP2R1A/PPP2CB/PPP2CA activates REC8.
  The complex of SPDYA/SPDYC + CDK1 activates CDC25C by phosphorylation.
  CDK2 activates CDC25C by phosphorylation.
  CALML6 group (CALML6, CALM3, CALM2, CALM1, CALML4, 125640639 [CALM]) activates PPP3CC group (PPP3CC, PPP3CA, PPP3CB, PPP3R1) and CAMK2B group (CAMK2B, CAMK2D, CAMK2G, CAMK2A).
  PPP3CC group activates the complex of ANAPC1 group + CDC20 by dephosphorylation.
  The complex of ANAPC1 group + CDC20 inhibits PTTG1 and CCNB1 by ubiquitination.
  PTTG1 inhibits ESPL1.
  ESPL1 inhibits REC8.
  CAMK2B group inhibits FBXO43 and CDC25C by phosphorylation.
  FBXO43 inhibits CDC20.
  The complex of RBX1/SKP1 + BTRC/FBXW11 inhibits FBXO5.
  FBXO5 inhibits CDC20.
  YWHAB group (YWHAB, YWHAZ, YWHAQ, YWHAE, YWHAH, YWHAG) dissociates from CDC25C.
  MAPK14 group (MAPK14, MAPK13, MAPK11, 125630653 [P38]) activates CDC25C by phosphorylation.
  PPP1CC/PPP1CB/PPP1CA activates CDC25C by dephosphorylation.
  The complex of RBX1/SKP1 + BTRC/FBXW11 inhibits FBXO43.
  The complex of CCNE1/CCNE2 + CDK2 inhibits ANAPC1 group by phosphorylation.
  PPP2R1A/PPP2CB/PPP2CA activates FBXO43 by dephosphorylation.
  PLK1 inhibits FBXO43 by phosphorylation.
  The complex of RBX1/SKP1 + BTRC/FBXW11 inhibits FBXO43.
  The complex of ANAPC1 group + CDC20 inhibits CCNB2 by ubiquitination.
  The complex of CDK1 + CCNB2 activates SLK, CDC25C and CPEB2 group by phosphorylation.
  SLK activates PLK1 by phosphorylation.
  PLK1 activates CDC25C by phosphorylation.
  The complex of ANAPC1 group + CDC20 inhibits CCNB2 and PTTG1 by ubiquitination.
  The complex of CCNB1 + CDK1 inhibits FBXO43 by phosphorylation.

Genes:
  CDK1 (125640343): cyclin-dependent kinase 1 [K02087; EC 2.7.11.22, 2.7.11.23]
  BUB1 (125633248): mitotic checkpoint serine/threonine-protein kinase BUB1 isoform X1 [K02178; EC 2.7.11.1]
  CALML6 (125624266): calmodulin-like protein 6 [K02183]
  CALM3 (125628181): calmodulin-3 [K02183]
  CALM2 (125633502): calmodulin-2 [K02183]
  CALM1 (125637734): calmodulin-1 [K02183]
  125640639: calmodulin-A isoform X1 [K02183]
  CALML4 (125643358): calmodulin-like protein 4 [K02183]
  CDK2 (125627631): cyclin-dependent kinase 2 [K02206; EC 2.7.11.22]
  ESPL1 (125629332): separin [K02365; EC 3.4.22.49]
  MAD2L1 (125635451): mitotic spindle assembly checkpoint protein MAD2A [K02537]
  CPEB2 (125636141): cytoplasmic polyadenylation element-binding protein [K02602]
  CPEB3 (125639292): cytoplasmic polyadenylation element-binding protein [K02602]
  CPEB4 (125641369): cytoplasmic polyadenylation element-binding protein [K02602]
  CPEB1 (125644048): cytoplasmic polyadenylation element-binding protein [K02602]
  SKP1 (125641621): S-phase kinase-associated protein 1 [K03094]
  ANAPC1 (125633247): anaphase-promoting complex subunit 1 isoform X1 [K03348]
  ANAPC2 (125623313): anaphase-promoting complex subunit 2 isoform X1 [K03349]
  CDC27 (125626772): cell division cycle protein 27 homolog isoform X1 [K03350]
  ANAPC4 (125636103): anaphase-promoting complex subunit 4 isoform X1 [K03351]
  ANAPC5 (125622806): anaphase-promoting complex subunit 5 isoform X1 [K03352]
  CDC16 (125639373): cell division cycle protein 16 homolog isoform X1 [K03353]
  ANAPC7 (125623108): anaphase-promoting complex subunit 7 isoform X1 [K03354]
  CDC23 (125641499): cell division cycle protein 23 homolog [K03355]
  ANAPC10 (125635368): anaphase-promoting complex subunit 10 isoform X1 [K03357]
  ANAPC11 (125621050): anaphase-promoting complex subunit 11 [K03358]
  CDC26 (125623548): anaphase-promoting complex subunit CDC26 [K03359]
  BTRC (125640567): LOW QUALITY PROTEIN: F-box/WD repeat-containing protein 1A [K03362]
  FBXW11 (125641081): F-box/WD repeat-containing protein 11 isoform X1 [K03362]
  CDC20 (125641909): cell division cycle protein 20 homolog [K03363]
  PPP2R1A (125625662): serine/threonine-protein phosphatase 2A 65 kDa regulatory subunit A alpha isoform isoform X1 [K03456]
  RBX1 (125629578): E3 ubiquitin-protein ligase RBX1 [K03868; EC 2.3.2.32]
  125627801: LOW QUALITY PROTEIN: cAMP-dependent protein kinase catalytic subunit gamma-like [K04345; EC 2.7.11.11]
  125627827: cAMP-dependent protein kinase catalytic subunit alpha-like isoform X1 [K04345; EC 2.7.11.11]
  125627830: cAMP-dependent protein kinase catalytic subunit alpha-like [K04345; EC 2.7.11.11]
  125627831: cAMP-dependent protein kinase catalytic subunit alpha-like isoform X1 [K04345; EC 2.7.11.11]
  PRKACB (125641242): cAMP-dependent protein kinase catalytic subunit beta isoform X1 [K04345; EC 2.7.11.11]
  PPP3CC (125626346): serine/threonine-protein phosphatase 2B catalytic subunit gamma isoform isoform X1 [K04348; EC 3.1.3.16]
  PPP3CA (125635376): protein phosphatase 3 catalytic subunit alpha isoform X1 [K04348; EC 3.1.3.16]
  PPP3CB (125640009): serine/threonine-protein phosphatase 2B catalytic subunit beta isoform isoform X1 [K04348; EC 3.1.3.16]
  MOS (125632468): proto-oncogene serine/threonine-protein kinase mos [K04367; EC 2.7.11.1]
  MAP2K1 (125644013): dual specificity mitogen-activated protein kinase kinase 1 isoform X1 [K04368; EC 2.7.12.2]
  MAPK1 (125623233): mitogen-activated protein kinase 1 isoform X1 [K04371; EC 2.7.11.24]
  MAPK3 (125638210): mitogen-activated protein kinase 3 [K04371; EC 2.7.11.24]
  RPS6KA1 (125624736): ribosomal protein S6 kinase alpha-1 isoform X1 [K04373; EC 2.7.11.1]
  RPS6KA2 (125633965): ribosomal protein S6 kinase alpha-2 isoform X1 [K04373; EC 2.7.11.1]
  RPS6KA3 (125642049): ribosomal protein S6 kinase alpha-3 isoform X1 [K04373; EC 2.7.11.1]
  RPS6KA6 (125642394): ribosomal protein S6 kinase alpha-6 isoform X1 [K04373; EC 2.7.11.1]
  PPP2CB (125636215): serine/threonine-protein phosphatase 2A catalytic subunit beta isoform isoform X1 [K04382; EC 3.1.3.16]
  PPP2CA (125641617): serine/threonine-protein phosphatase 2A catalytic subunit alpha isoform [K04382; EC 3.1.3.16]
  MAPK14 (125625009): mitogen-activated protein kinase 14 isoform X1 [K04441; EC 2.7.11.24]
  MAPK13 (125625183): mitogen-activated protein kinase 13 [K04441; EC 2.7.11.24]
  125630653: mitogen-activated protein kinase 12-like [K04441; EC 2.7.11.24]
  MAPK11 (125630656): mitogen-activated protein kinase 11 isoform X1 [K04441; EC 2.7.11.24]
  CAMK2B (125626428): calcium/calmodulin-dependent protein kinase type II subunit beta isoform X1 [K04515; EC 2.7.11.17]
  CAMK2D (125635283): calcium/calmodulin-dependent protein kinase type II subunit delta isoform X1 [K04515; EC 2.7.11.17]
  CAMK2G (125640510): calcium/calmodulin-dependent protein kinase type II subunit gamma isoform X1 [K04515; EC 2.7.11.17]
  CAMK2A (125641039): calcium/calmodulin-dependent protein kinase type II subunit alpha isoform X1 [K04515; EC 2.7.11.17]
  INS (125638588): insulin [K04526]
  ITPR1 (125639566): inositol 1,4,5-trisphosphate receptor type 1 isoform X1 [K04958]
  ITPR2 (125624778): inositol 1,4,5-trisphosphate receptor type 2 isoform X1 [K04959]
  ITPR3 (125625000): inositol 1,4,5-trisphosphate receptor type 3 [K04960]
  IGF1R (125643327): insulin-like growth factor 1 receptor isoform X1 [K05087; EC 2.7.10.1]
  IGF1 (125627421): insulin-like growth factor 1 [K05459]
  PLCZ1 (125634096): 1-phosphatidylinositol 4,5-bisphosphate phosphodiesterase zeta-1 [K05861; EC 3.1.4.11]
  CDC25C (125641116): M-phase inducer phosphatase 3 isoform X1 [K05867; EC 3.1.3.48]
  CCNB1 (125637181): G2/mitotic-specific cyclin-B1 [K05868]
  PPP3R1 (125633448): calcineurin subunit B type 1 isoform X1 [K06268]
  PPP1CC (125622712): serine/threonine-protein phosphatase PP1-gamma catalytic subunit [K06269; EC 3.1.3.16]
  PPP1CB (125633732): serine/threonine-protein phosphatase PP1-beta catalytic subunit isoform X1 [K06269; EC 3.1.3.16]
  PPP1CA (125638317): serine/threonine-protein phosphatase PP1-alpha catalytic subunit [K06269; EC 3.1.3.16]
  CCNE1 (125620709): G1/S-specific cyclin-E1 isoform X1 [K06626]
  CCNE2 (125632681): G1/S-specific cyclin-E2 isoform X1 [K06626]
  YWHAE (125624014): 14-3-3 protein epsilon [K06630]
  PLK1 (125644029): serine/threonine-protein kinase PLK1 [K06631; EC 2.7.11.21]
  PKMYT1 (125639136): membrane-associated tyrosine- and threonine-specific cdc2-inhibitory kinase isoform X1 [K06633; EC 2.7.11.1]
  PTTG1 (125641114): securin [K06635]
  SMC1B (125624300): structural maintenance of chromosomes protein 1B [K06636]
  SMC1A (125628018): structural maintenance of chromosomes protein 1A isoform X1 [K06636]
  SMC3 (125639375): structural maintenance of chromosomes protein 3 isoform X1 [K06669]
  MAD1L1 (125644391): mitotic spindle assembly checkpoint protein MAD1 isoform X1 [K06679]
  ADCY1 (125631858): adenylate cyclase type 1 [K08041; EC 4.6.1.1]
  ADCY2 (125631991): adenylate cyclase type 2 isoform X1 [K08042; EC 4.6.1.1]
  ADCY3 (125634736): adenylate cyclase type 3 isoform X1 [K08043; EC 4.6.1.1]
  ADCY4 (125622342): LOW QUALITY PROTEIN: adenylate cyclase type 4 [K08044; EC 4.6.1.1]
  ADCY5 (125644703): adenylate cyclase type 5 isoform X1 [K08045; EC 4.6.1.1]
  ADCY6 (125627429): adenylate cyclase type 6 isoform X1 [K08046; EC 4.6.1.1]
  ADCY7 (125645349): adenylate cyclase type 7 isoform X1 [K08047; EC 4.6.1.1]
  ADCY8 (125632845): adenylate cyclase type 8 isoform X1 [K08048; EC 4.6.1.1]
  ADCY9 (125643636): adenylate cyclase type 9 isoform X1 [K08049; EC 4.6.1.1]
  PGR (125633820): progesterone receptor isoform X1 [K08556]
  AR (125642913): androgen receptor [K08557]
  SPDYA (125633730): speedy [K08694]
  SPDYC (125639919): speedy [K08694]
  SLK (125639334): STE20-like serine/threonine-protein kinase isoform X1 [K08836; EC 2.7.11.1]
  FBXO5 (125634039): F-box only protein 5 [K10292]
  FBXO43 (125632714): F-box only protein 43 [K10318]
  AURKA (125622597): aurora kinase A [K11481; EC 2.7.11.1]
  SGO1 (125631610): shugoshin 1 isoform X1 [K11580]
  PPP2R5D (125633272): serine/threonine-protein phosphatase 2A 56 kDa regulatory subunit delta isoform isoform X1 [K11584]
  PPP2R5A (125633609): serine/threonine-protein phosphatase 2A 56 kDa regulatory subunit alpha isoform [K11584]
  PPP2R5C (125638346): serine/threonine-protein phosphatase 2A 56 kDa regulatory subunit gamma isoform isoform X1 [K11584]
  PPP2R5E (125638564): serine/threonine-protein phosphatase 2A 56 kDa regulatory subunit epsilon isoform isoform X1 [K11584]
  PPP2R5B (125639656): serine/threonine-protein phosphatase 2A 56 kDa regulatory subunit beta isoform [K11584]
  ANAPC13 (125642235): anaphase-promoting complex subunit 13 [K12456]
  REC8 (125622194): meiotic recombination protein REC8 homolog [K13054]
  STAG3 (125629661): cohesin subunit SA-3 [K13055]
  MAD2L2 (125624249): mitotic spindle assembly checkpoint protein MAD2B isoform X1 [K13728]
  YWHAB (125622671): 14-3-3 protein beta/alpha [K16197]
  YWHAZ (125632724): 14-3-3 protein zeta/delta [K16197]
  YWHAQ (125634556): 14-3-3 protein theta [K16197]
  YWHAH (125623245): 14-3-3 protein eta [K16198]
  YWHAG (125624121): 14-3-3 protein gamma [K16198]
  CCNB2 (125644101): G2/mitotic-specific cyclin-B2 isoform X1 [K21770]
  ANAPC15 (125631553): anaphase-promoting complex subunit 15 [K25228]
  ANAPC16 (125640469): anaphase-promoting complex subunit 16 [K25229]

This pathway is Oocyte meiosis - Caretta caretta (Loggerhead turtle).
KEGG pathway ccay04114
Class: Cellular Processes > Cell growth and death
